EMBL GEMs Mycoplasma salivarium ATCC 23064: Transport, Outer Membrane Porin
Organism: Mycoplasma salivarium ATCC 23064
9 reactions.
The model file names no subsystems; reactions are grouped by the subsystem or pathway that their identifiers have in BiGG, VMH, KEGG or MetaCyc, so a group may be only a fragment of its pathway.

reaction | equation | compartment | EC | gene rule | PMID
Iron (III) transport via diffusion (extracellular to periplasm) | Fe3+ [extracellular space] <-> Fe3+ [periplasm] | several | - | - | -
Glycerophoglycerol transport via diffusion (extracellular to periplasm) | Glycerophosphoglycerol [extracellular space] <-> Glycerophosphoglycerol [periplasm] | several | - | - | -
Glycerol transport via diffusion (extracellular to periplasm) | Glycerol [extracellular space] <-> Glycerol [periplasm] | several | - | - | -
H2O transport via diffusion (extracellular to periplasm) | H2O [extracellular space] <-> H2O [periplasm] | several | - | none (spontaneous) | -
L-isoleucine transport via diffusion (extracellular to periplasm) | L-Isoleucine [extracellular space] <-> L-Isoleucine [periplasm] | several | - | - | -
Magnesium (Mg+2) transport via diffusion (extracellular to periplasm) | Magnesium [extracellular space] <-> Magnesium [periplasm] | several | - | - | -
Ammonia transport via diffusion (extracellular to periplasm) | Ammonium [extracellular space] <-> Ammonium [periplasm] | several | - | none (spontaneous) | -
Quinate transport via diffusion (extracellular to periplasm) | Quinate [extracellular space] <-> Quinate [periplasm] | several | - | - | -
Ribose transport via diffusion (extracellular to periplasm) | D-Ribose [extracellular space] <-> D-Ribose [periplasm] | several | - | - | -